# Vesicle trafficking > exocytic trafficking > secretory vesicle trafficking > ECHIDNA-YIP trafficking complex > component YIP5

Organism: Ananas comosus
Source: MapMan bin assignment (PLAZA 5.0)

Genes assigned to this bin (1):
- Aco005462

Identifier: 22.5.3.2.3
Parent bin: Vesicle trafficking > exocytic trafficking > secretory vesicle trafficking > ECHIDNA-YIP trafficking complex
